A KEGG organism pathway
Organism: Sodalis glossinidius (Prokaryotes > Bacteria > Enterobacteria > Sodalis)
Derived from the reference map by orthology, which does not show that the pathway is active here.

Reaction sequence 1
(1) GTP => 2,5-Diamino-6-(5-phospho-D-ribosylamino)pyrimidin-4(3H)-one. GTP + 4 H2O <=> Formate + 2,5-Diamino-6-(5-phospho-D-ribosylamino)pyrimidin-4(3H)-one + 2 Orthophosphate (R00425, EC 3.5.4.25). Catalysed by GTP cyclohydrolase II: SG1410.
(2) 2,5-Diamino-6-(5-phospho-D-ribosylamino)pyrimidin-4(3H)-one => 5-Amino-6-(5'-phosphoribosylamino)uracil. 2,5-Diamino-6-(5-phospho-D-ribosylamino)pyrimidin-4(3H)-one + H2O <=> 5-Amino-6-(5'-phosphoribosylamino)uracil + Ammonia (R03459, EC 3.5.4.26). Catalysed by diaminohydroxyphosphoribosylaminopyrimidine deaminase / 5-amino-6-(5-phosphoribosylamino)uracil reductase: SG0651.
(3) 5-Amino-6-(5'-phosphoribosylamino)uracil => 5-Amino-6-(5'-phospho-D-ribitylamino)uracil. 5-Amino-6-(5'-phospho-D-ribitylamino)uracil + NADP+ <=> 5-Amino-6-(5'-phosphoribosylamino)uracil + NADPH + H+ (R03458, EC 1.1.1.193). Catalysed by diaminohydroxyphosphoribosylaminopyrimidine deaminase / 5-amino-6-(5-phosphoribosylamino)uracil reductase: SG0651.
(4) 5-Amino-6-(5'-phospho-D-ribitylamino)uracil => 5-Amino-6-(1-D-ribitylamino)uracil. 5-Amino-6-(5'-phospho-D-ribitylamino)uracil + H2O <=> 5-Amino-6-(1-D-ribitylamino)uracil + Orthophosphate (R07280, EC 3.1.3.104). Catalysed by FMN hydrolase / 5-amino-6-(5-phospho-D-ribitylamino)uracil phosphatase: SG2343.
(5) New starting compound: D-Ribulose 5-phosphate => L-3,4-Dihydroxybutan-2-one 4-phosphate. D-Ribulose 5-phosphate <=> L-3,4-Dihydroxybutan-2-one 4-phosphate + Formate (R07281, EC 4.1.99.12). Catalysed by 3,4-dihydroxy 2-butanone 4-phosphate synthase: SG0263.
(6) 5-Amino-6-(1-D-ribitylamino)uracil + L-3,4-Dihydroxybutan-2-one 4-phosphate => 6,7-Dimethyl-8-(D-ribityl)lumazine. 5-Amino-6-(1-D-ribitylamino)uracil + L-3,4-Dihydroxybutan-2-one 4-phosphate <=> 6,7-Dimethyl-8-(D-ribityl)lumazine + 2 H2O + Orthophosphate (R04457, EC 2.5.1.78). Catalysed by 6,7-dimethyl-8-ribityllumazine synthase: SG0652.
(7) 6,7-Dimethyl-8-(D-ribityl)lumazine => Riboflavin. 2 6,7-Dimethyl-8-(D-ribityl)lumazine <=> Riboflavin + 5-Amino-6-(1-D-ribitylamino)uracil (R00066, EC 2.5.1.9). Catalysed by riboflavin synthase: SG1439.
(8) Riboflavin => FMN. ATP + Riboflavin <=> ADP + FMN (R00549, EC 2.7.1.26). Catalysed by riboflavin kinase / FMN adenylyltransferase: SG0413.
(9) FMN => FAD. ATP + FMN <=> Diphosphate + FAD (R00161, EC 2.7.7.2). Catalysed by riboflavin kinase / FMN adenylyltransferase: SG0413.

Further reactions
* FMN => Riboflavin. FMN + H2O <=> Riboflavin + Orthophosphate (R00548, EC 3.1.3.102). Catalysed by FMN hydrolase / 5-amino-6-(5-phospho-D-ribitylamino)uracil phosphatase: SG2343.
* Riboflavin => Reduced riboflavin. Reduced riboflavin + NADP+ <=> Riboflavin + NADPH + H+ (R05707, EC 1.5.1.41). Catalysed by NAD(P)H-flavin reductase: SG0117.
* FMN => Reduced FMN. Reduced FMN + NAD+ <=> FMN + NADH + H+ (R05705, EC 1.5.1.41). Catalysed by NAD(P)H-flavin reductase: SG0117.
* Dimethylallyl phosphate + Reduced FMN => Prenylated FMNH2. Dimethylallyl phosphate + Reduced FMN <=> Prenylated FMNH2 + Orthophosphate (R11225, EC 2.5.1.129). Catalysed by flavin prenyltransferase: SG1612.
* Riboflavin => Reduced riboflavin. Reduced riboflavin + NAD+ <=> Riboflavin + NADH + H+ (R09750, EC 1.5.1.41). Catalysed by NAD(P)H-flavin reductase: SG0117.
* Dimethylallyl diphosphate => Dimethylallyl phosphate. Dimethylallyl diphosphate + H2O <=> Dimethylallyl phosphate + Orthophosphate (R12896, EC 3.6.1.-). Catalysed by ADP-ribose diphosphatase: SG0267; phosphatase NudJ: SG1086.
* Prenol => Dimethylallyl phosphate. Prenol + ATP <=> Dimethylallyl phosphate + ADP (R12897, EC 2.7.1.-). Catalysed by hydroxyethylthiazole kinase: SG1739.

Name of this pathway: Riboflavin metabolism - Sodalis glossinidius
KEGG pathway sgl00740
Class: Metabolism > Metabolism of cofactors and vitamins

Modules complete in this genome
* Riboflavin biosynthesis, plants and bacteria, GTP => riboflavin/FMN/FAD (M00125)
